Citric Acid Cycle in Microtetraspora malaysiensis NBRC 100735
Subsystem of EMBL GEMs Microtetraspora malaysiensis NBRC 100735, a genome-scale metabolic model of Microtetraspora malaysiensis NBRC 100735. It holds 12 reactions and 19 genes.
The model file names no subsystems; reactions are grouped by the subsystem or pathway that their identifiers have in BiGG, VMH, KEGG or MetaCyc, so a group may be only a fragment of its pathway.

- Coenzyme A + S Succinyldihydrolipoamide → Succinyl-CoA + Dihydrolipoamide in the cytosol. Oxoglutarate dehydrogenase (dihydrolipoamide S-succinyltransferase) (EC 2.3.1.61), encoded by WP_067128042.1 or WP_067132242.1.
- ATP + Coenzyme A + Succinate ⇌ ADP + Phosphate + Succinyl-CoA in the cytosol. Succinyl-CoA synthetase (ADP-forming) (EC 6.2.1.5), encoded by (WP_061253308.1 and WP_067129814.1) or (WP_067126364.1 and WP_067141276.1).
- Fumarate + H2O ⇌ L-Malate in the cytosol. Fumarase (EC 4.2.1.2), encoded by WP_067135441.1 or WP_067135461.1 or WP_084259242.1.
- L-Malate + Nicotinamide adenine dinucleotide ⇌ H+ + Nicotinamide adenine dinucleotide - reduced + Oxaloacetate in the cytosol. Malate dehydrogenase (EC 1.1.1.37), encoded by WP_067136004.1.
- Acetyl-CoA + H2O + Oxaloacetate → Citrate + Coenzyme A + H+ in the cytosol. Citrate synthase (EC 2.3.3.3), encoded by WP_067129788.1 or WP_067130175.1.
- Citrate ⇌ Isocitrate in the cytosol. Aconitase (EC 4.2.1.3), encoded by WP_067131231.1.
- Cis-Aconitate + H2O ⇌ Isocitrate in the cytosol. Aconitase (half-reaction B, Isocitrate hydro-lyase) (EC 4.2.1.3), encoded by WP_067134899.1.
- Isocitrate + Nicotinamide adenine dinucleotide phosphate ⇌ 2-Oxoglutarate + CO2 + Nicotinamide adenine dinucleotide phosphate - reduced in the cytosol. Isocitrate dehydrogenase (NADP) (EC 1.1.1.42), encoded by WP_067129784.1.
- 2-Oxoglutarate + H+ → CO2 + Succinic semialdehyde in the cytosol. 2 oxoglutarate decarboxylase (EC 4.1.1.71), encoded by WP_067133597.1 or WP_084258362.1.
- Citrate ⇌ Cis-Aconitate + H2O in the cytosol. Aconitase (half-reaction A, Citrate hydro-lyase) (EC 4.2.1.3), encoded by WP_067134899.1.
- Citrate → Acetate + Oxaloacetate in the cytosol. Citrate lyase (EC 4.1.3.6), encoded by WP_067144133.1.
- Flavin adenine dinucleotide reduced + Fumarate → Flavin adenine dinucleotide oxidized + Succinate in the cytosol. Succinate dehydrogenase (EC 1.3.5.1), encoded by WP_067133281.1.

Genes: WP_067131231.1, WP_067134899.1, WP_067128042.1, WP_067132242.1, WP_067144133.1, WP_067129788.1, WP_067130175.1, WP_067135441.1, WP_067135461.1, WP_084259242.1, WP_067129784.1, WP_067136004.1, WP_067133597.1, WP_084258362.1, WP_067133281.1, WP_061253308.1, WP_067129814.1, WP_067126364.1, WP_067141276.1